Organism: Muribacter muris. Proteins placed by automatic annotation (unreviewed entries).

Sub-pathway: AMP from ADP
Step 1 of 1: adenylate kinase (EC 2.7.4.3). Genes: adk (RO21_09410, A0A0J5P580)
  AMP + ATP = 2 ADP [RHEA:12973]

Sub-pathway: AMP from adenine
Step 1 of 1: adenine phosphoribosyltransferase (EC 2.4.2.7). Genes: apt (RO21_04115, A0A0J5P8A5)
  AMP + diphosphate = 5-phospho-alpha-D-ribose 1-diphosphate + adenine [RHEA:16609]

Pathway: AMP biosynthesis via salvage pathway (purine metabolism) in Muribacter muris.
